Organism: Musa acuminata
Source: MapMan bin assignment (PLAZA 5.0)

ER (ERQC) machinery (30):
Ma05_g29490, Ma10_g17400, Ma06_g05600, Ma05_g14420, Ma11_g12490, Ma02_g02540, Ma08_g34220, Ma06_g13280, Ma07_g09630, Ma11_g13680, Ma05_g07120, Ma06_g10950, Ma10_g17390, Ma02_g03240, Ma06_g15930, Ma03_g25530, Ma04_g27650, Ma02_g21500, Ma06_g05580, Ma03_g02260, Ma11_g23680, Ma03_g13040, Ma10_g14420, Ma11_g18460, Ma10_g20220,
Ma10_g03130, Ma02_g17600, Ma02_g20800, Ma11_g18470, Ma05_g06000

Ribosome-associated chaperone activities (15):
Ma07_g16930, Ma04_g21800, Ma06_g09890, Ma03_g19380, Ma05_g16320, Ma05_g17270, Ma05_g22720, Ma01_g20960, Ma11_g19810, Ma01_g04960, Ma01_g01660, Ma10_g00750, Ma02_g07590, Ma10_g12570, Ma06_g17750

Mitochondrial Hsp70 chaperone system (9):
Ma00_g02640, Ma04_g12400, Ma03_g00320, Ma03_g12210, Ma04_g11540, Ma05_g29470, Ma06_g03860, Ma04_g26470, Ma06_g38280

Plastidial Hsp70 chaperone system (11):
Ma03_g00830, Ma07_g16280, Ma01_g09130, Ma09_g29620, Ma06_g30090, Ma11_g06440, Ma09_g07430, Ma06_g13850, Ma08_g19260, Ma10_g23900, Ma04_g27030

Cytosolic Hsp70 chaperone system (43):
Ma11_g10860, Ma00_g00160, Ma04_g12330, Ma04_g26340, Ma06_g17150, Ma08_g21650, Ma06_g36160, Ma02_g08430, Ma07_g01310, Ma03_g21500, Ma10_g22560, Ma09_g03950, Ma03_g12110, Ma09_g26390, Ma09_g19120, Ma08_g10800, Ma06_g16810, Ma08_g14630, Ma01_g12100, Ma04_g37990, Ma08_g21660, Ma08_g26170, Ma04_g17270, Ma08_g32250, Ma07_g15070,
Ma06_g14320, Ma01_g03280, Ma05_g04340, Ma06_g31680, Ma07_g05980, Ma02_g21600, Ma11_g04400, Ma09_g23730, Ma10_g22750, Ma02_g18000, Ma04_g29330, Ma09_g19110, Ma07_g03520, Ma03_g14580, Ma03_g24540, Ma08_g19400, Ma10_g05550, Ma11_g10020

Hsp90 chaperone system (20):
Ma01_g02910, Ma02_g08310, Ma03_g03830, Ma03_g10690, Ma03_g29390, Ma04_g15560, Ma06_g00390, Ma06_g31640, Ma07_g10630, Ma07_g11390, Ma07_g14210, Ma07_g19020, Ma08_g15090, Ma08_g32070, Ma09_g12290, Ma09_g23200, Ma10_g06370, Ma10_g25760, Ma10_g26850, Ma11_g11050

Hsp60 chaperone system (19):
Ma00_g00900, Ma01_g04830, Ma02_g01760, Ma02_g20060, Ma03_g01900, Ma03_g28660, Ma04_g10760, Ma05_g04870, Ma07_g16840, Ma07_g25510, Ma08_g22480, Ma09_g17850, Ma09_g23670, Ma10_g09070, Ma10_g20900, Ma11_g06010, Ma11_g08860, Ma11_g20430, Ma11_g21470

SmallHsp holdase chaperone activities (25):
Ma10_g30320, Ma02_g21390, Ma07_g25390, Ma08_g03540, Ma09_g03560, Ma08_g02190, Ma09_g29360, Ma06_g35810, Ma10_g11310, Ma01_g14490, Ma06_g07040, Ma07_g14860, Ma08_g29620, Ma08_g24440, Ma09_g25180, Ma09_g00500, Ma09_g00490, Ma09_g00510, Ma10_g25450, Ma02_g14380, Ma09_g29150, Ma09_g27870, Ma10_g21080, Ma07_g14840, Ma04_g35100

MapMan bin: Protein homeostasis > protein quality control
Identifier: 19.1
Parent bin: Protein homeostasis
Child terms with annotated genes: Protein homeostasis > protein quality control > ER Quality Control (ERQC) machinery (30); Protein homeostasis > protein quality control > ribosome-associated chaperone activities (15); Protein homeostasis > protein quality control > mitochondrial Hsp70 chaperone system (9); Protein homeostasis > protein quality control > plastidial Hsp70 chaperone system (11); Protein homeostasis > protein quality control > cytosolic  Hsp70 chaperone system (43); Protein homeostasis > protein quality control > Hsp90 chaperone system (20); Protein homeostasis > protein quality control > Hsp60 chaperone system (19); Protein homeostasis > protein quality control > smallHsp holdase chaperone activities (25)
